Organism: Carassius auratus. Proteins placed by automatic annotation (unreviewed entries).

Sub-pathway: allantoate from (S)-allantoin
Step 1 of 1: allantoinase (EC 3.5.2.5). Genes: LOC113098799 (A0A6P6PF16)
  (S)-allantoin + H2O = allantoate + H(+) [RHEA:17029]

Pathway: (S)-allantoin degradation (nitrogen metabolism) in Carassius auratus.
